L-glutamate biosynthesis I

Organism: Rhodobacter sphaeroides 2.4.1
Source: GCF_000012905Cyc 28.1 (computationally predicted pathway/genome database)

Reactions in order:
1. H+ + L-glutamine + 2-oxoglutarate + NADPH => 2 L-glutamate + NADP+ (EC 1.4.1.13; GLUTAMATESYN-RXN)
   enzyme: NADPH-dependent glutamate synthase beta chain-related oxidoreductase, encoded by RSP_0189
   enzyme: glutamate synthase (NADPH) small subunit, encoded by gltD (RSP_1149)
   enzyme: Glutamine-pyruvate aminotransferase, encoded by gltB (RSP_1146)

Genes (3): RSP_0189, gltD, gltB

Identifier: GLUTSYN-PWY
Pathway class: L-glutamate Biosynthesis
Part of: ammonia assimilation cycle III
Linked pathways: L-glutamine -> L-glutamine biosynthesis I
Evidence: computational
